Organism: Cicer arietinum. Proteins placed by automatic annotation (unreviewed entries).

Sub-pathway: L-valine from pyruvate
Step 1 of 4: acetolactate synthase (EC 2.2.1.6). Genes: LOC101502668 (A0A1S2YB45), LOC101513951 (A0A1S3E0W9)
  2 pyruvate + H(+) = (2S)-2-acetolactate + CO2 [RHEA:25249]
Step 2 of 4: ketol-acid reductoisomerase (NADP(+)) (EC 1.1.1.86); ketol-acid reductoisomerase [NAD(P)(+)] (EC 1.1.1.383). Genes: LOC101502687 (A0A1S2XES9), LOC101511903 (A0A1S2YIZ9)
  (2R)-2,3-dihydroxy-3-methylbutanoate + NADP(+) = (2S)-2-acetolactate + NADPH + H(+) [RHEA:22068]
  (2R,3R)-2,3-dihydroxy-3-methylpentanoate + NADP(+) = (S)-2-ethyl-2-hydroxy-3-oxobutanoate + NADPH + H(+) [RHEA:13493]
Step 3 of 4: dihydroxy-acid dehydratase (EC 4.2.1.9). Genes: LOC101495582 (A0A1S2XCF6)
  (2R)-2,3-dihydroxy-3-methylbutanoate = 3-methyl-2-oxobutanoate + H2O [RHEA:24809]
  (2R,3R)-2,3-dihydroxy-3-methylpentanoate = (S)-3-methyl-2-oxopentanoate + H2O [RHEA:27694]

Not placed at a step:
Other members. Genes: LOC101497674 (A0A1S2XIZ2), LOC101496557 (A0A1S2YGK5), LOC101508152 (A0A3Q7Y2E8)

Pathway: L-valine biosynthesis (amino-acid biosynthesis) in Cicer arietinum.
